Transport, extracellular in Gynuella sunshinyii YC6258
Subsystem of EMBL GEMs Gynuella sunshinyii YC6258, a genome-scale metabolic model of Gynuella sunshinyii YC6258. It holds 26 reactions and 20 genes.
The model file names no subsystems; reactions are grouped by the subsystem or pathway that their identifiers have in BiGG, VMH, KEGG or MetaCyc, so a group may be only a fragment of its pathway.

1. Acetaldehyde reversible transport
   Acetaldehyde [extracellular space] <=> Acetaldehyde [cytosol]
   Genes: none (spontaneous)

2. L alanine reversible transport via proton symport
   L-Alanine [extracellular space] + H+ [extracellular space] <=> L-Alanine [cytosol] + H+ [cytosol]
   Genes: WP_044615327.1 or WP_044618307.1

3. Alanine-Sodium symporter
   L-Alanine [extracellular space] + Sodium [extracellular space] => L-Alanine [cytosol] + Sodium [cytosol]
   Genes: WP_044618307.1

4. L-asparate transport via proton symport (3 H)
   L-Aspartate [extracellular space] + 3 H+ [extracellular space] => L-Aspartate [cytosol] + 3 H+ [cytosol]
   Genes: WP_044616034.1

5. Benzoate transport (diffusion)
   Benzoate [extracellular space] <=> Benzoate [cytosol]
   Genes: none (spontaneous)

6. CO2 transporter via diffusion
   CO2 [extracellular space] <=> CO2 [cytosol]
   Genes: none (spontaneous)

7. Deoxyribose transport via ABC system
   ATP [cytosol] + H2O [cytosol] + Deoxyribose [extracellular space] => ADP [cytosol] + H+ [cytosol] + Phosphate [cytosol] + Deoxyribose [cytosol]

8. Formate transport via diffusion
   Formate [extracellular space] <=> Formate [cytosol]
   Genes: WP_044617582.1

9. Fumarate transport via proton symport (3 H)
   Fumarate [extracellular space] + 3 H+ [extracellular space] => Fumarate [cytosol] + 3 H+ [cytosol]
   Genes: WP_044616034.1

10. D-glucose transport in via proton symport
   D-Glucose [extracellular space] + H+ [extracellular space] => D-Glucose [cytosol] + H+ [cytosol]
   Genes: WP_044616257.1 or WP_082070782.1

11. Glycine reversible transport via proton symport
   Glycine [extracellular space] + H+ [extracellular space] <=> Glycine [cytosol] + H+ [cytosol]
   Genes: WP_044618307.1

12. H2O transport via diffusion
   H2O [extracellular space] <=> H2O [cytosol]
   Genes: none (spontaneous)

13. H2St
   Hydrogen sulfide [extracellular space] <=> Hydrogen sulfide [cytosol]
   Genes: none (spontaneous)

14. Potassium reversible transport  via proton symport
   H+ [extracellular space] + Potassium [extracellular space] => H+ [cytosol] + Potassium [cytosol]
   Genes: WP_044615670.1 or WP_044615943.1 or WP_044617657.1 or WP_044618739.1

15. Malate transport via proton symport (3 H)
   3 H+ [extracellular space] + L-Malate [extracellular space] => 3 H+ [cytosol] + L-Malate [cytosol]
   Genes: WP_044616034.1

16. D mannose transport in via proton symport
   H+ [extracellular space] + D-Mannose [extracellular space] => H+ [cytosol] + D-Mannose [cytosol]
   Genes: WP_082070782.1

17. Sodium proton antiporter  HNA is 11
   Sodium [cytosol] + H+ [extracellular space] => H+ [cytosol] + Sodium [extracellular space]
   Genes: WP_044615572.1 or WP_044618170.1 or WP_082070748.1

18. Sodium proton antiporter (H:NA is 1.5)
   2 Sodium [cytosol] + 3 H+ [extracellular space] => 3 H+ [cytosol] + 2 Sodium [extracellular space]
   Genes: WP_044617724.1

19. Ammonia reversible transport
   Ammonium [extracellular space] <=> Ammonium [cytosol]
   Genes: WP_044615345.1 (can also be spontaneous)

20. NMN permease
   NMN [extracellular space] => NMN [cytosol]
   Genes: WP_052830645.1

21. NO transport (diffusion)
   Nitric oxide [extracellular space] <=> Nitric oxide [cytosol]

22. O2 transport  diffusion
   O2 [extracellular space] <=> O2 [cytosol]
   Genes: none (spontaneous)

23. Phosphate reversible transport via symport
   H+ [extracellular space] + Phosphate [extracellular space] <=> H+ [cytosol] + Phosphate [cytosol]
   Genes: WP_044618838.1 or WP_082070924.1

24. Putrescine/ornithine antiporter
   Ornithine [cytosol] + Putrescine [extracellular space] <=> Putrescine [cytosol] + Ornithine [extracellular space]
   Genes: WP_044616471.1

25. Spermidine transport out via proton antiport
   Spermidine [cytosol] + H+ [extracellular space] => H+ [cytosol] + Spermidine [extracellular space]
   Genes: WP_052830347.1

26. Succintate transport via proton symport (3 H)
   3 H+ [extracellular space] + Succinate [extracellular space] => 3 H+ [cytosol] + Succinate [cytosol]
   Genes: WP_044616034.1

Genes: WP_044615327.1, WP_044618307.1, WP_044616034.1, WP_044617582.1, WP_044616257.1, WP_082070782.1, WP_044615670.1, WP_044615943.1, WP_044617657.1, WP_044618739.1, WP_044615572.1, WP_044618170.1, WP_082070748.1, WP_044617724.1, WP_044615345.1, WP_052830645.1, WP_044618838.1, WP_082070924.1, WP_044616471.1, WP_052830347.1